Urea degradation in Candidatus Accumulibacter phosphatis

Class: Nitrogen metabolism. Proteins placed by automatic annotation (unreviewed entries).

Sub-pathway: CO(2) and NH(3) from urea (urease route)
Step 1 of 1: urease (EC 3.5.1.5). Genes: ureA (ACCUM_2093, A0A5S4EI66), ureC (ACCUM_2091, A0A5S4EI68), ureB (ACCUM_2092, A0A5S4EIB7)
  urea + 2 H2O + H(+) = hydrogencarbonate + 2 NH4(+) [RHEA:20557]
